Tetrahydrofolate interconversion in Roseivirga seohaensis subsp. aquiponti

Class: One-carbon metabolism. Proteins placed by automatic annotation (unreviewed entries).

Member: glycine hydroxymethyltransferase (EC 2.1.2.1). Genes: glyA (OB69_09120, A0A0L8AL29)
  (6R)-5,10-methylene-5,6,7,8-tetrahydrofolate + glycine + H2O = (6S)-5,6,7,8-tetrahydrofolate + L-serine [RHEA:15481]
Member: methylenetetrahydrofolate reductase (NADH) (EC 1.5.1.54); methylenetetrahydrofolate reductase [NAD(P)H] (EC 1.5.1.20). Genes: OB69_13010 (A0A0L8AJI1)
  (6S)-5-methyl-5,6,7,8-tetrahydrofolate + NAD(+) = (6R)-5,10-methylene-5,6,7,8-tetrahydrofolate + NADH + H(+) [RHEA:19821]
Member: methylenetetrahydrofolate dehydrogenase (NADP(+)) (EC 1.5.1.5); methenyltetrahydrofolate cyclohydrolase (EC 3.5.4.9). Genes: folD (OB69_16530, A0A0L8AGY4)
  (6R)-5,10-methylene-5,6,7,8-tetrahydrofolate + NADP(+) = (6R)-5,10-methenyltetrahydrofolate + NADPH [RHEA:22812]
  (6R)-5,10-methenyltetrahydrofolate + H2O = (6R)-10-formyltetrahydrofolate + H(+) [RHEA:23700]
